Polypeptide chain elongation in Calidithermus roseus

Class: Protein biosynthesis. Proteins placed by automatic annotation (unreviewed entries).

Other members. Genes: efp (Mrose_00764, A0A399F157)
